One subsystem of Citrobacter_sedlakii_119_SEED_model (linsalrob/PyFBA), a genome-scale metabolic model of Citrobacter sedlakii: 47 reactions.
The model file names no subsystems; reactions are grouped by the subsystem or pathway that their identifiers have in BiGG, VMH, KEGG or MetaCyc, so a group may be only a fragment of its pathway.

1. precorrin-6Y:NADP+ oxidoreductase, EC 1.3.1.54
   NADP + Precorrin 6B <-> Precorrin 6A + H+ + NADPH  (cytosol)
   Genes: unknown gene

2. S-Adenosyl-L-methionine:uroporphyrin-III C-methyltransferase, EC 4.99.1.4
   2 H+ + Siroheme <-> Sirohydrochlorin + Fe2+  (cytosol)
   Genes: unknown gene

3. sirohydrochlorin cobalt-lyase, EC 4.99.1.3
   2 H+ + Co2+ + Sirohydrochlorin <-> Cobalt-precorrin 2  (cytosol)
   Genes: unknown gene

4. S-Adenosyl-L-methionine:uroporphyrin-III C-methyltransferase, EC 1.3.1.76
   NAD + Precorrin 2 <-> H+ + NADH + Sirohydrochlorin  (cytosol)
   Genes: unknown gene

5. Fe(II):oxygen oxidoreductase, EC 1.16.3.1
   4 H+ + 4 Fe2+ + O2 <-> 4 fe3 + 2 H2O  (cytosol)
   Genes: unknown gene

6. Protoporphyrin ferro-lyase, EC 4.99.1.1
   Fe2+ + Protoporphyrin <-> Heme + 2 H+  (cytosol)
   Genes: unknown gene

7. Heme O synthase, EC 2.5.1.-
   Heme + H2O + Farnesyldiphosphate <-> PPi + hemeO  (cytosol)
   Genes: unknown gene

8. NADH:cob(II)alamin oxidoreductase, EC 1.16.1.4
   H+ + 2 Cbl + NAD <-> 2 Vitamin B12r + NADH  (cytosol)
   Genes: unknown gene

9. S-Adenosyl-L-methionine:1-precorrin-6Y C5,15-methyltransferase, EC 2.1.1.132
   Precorrin 6B + 2 S-Adenosyl-L-methionine <-> 2 H+ + Precorrin 8 + 2 S-Adenosyl-homocysteine + CO2  (cytosol)
   Genes: unknown gene

10. S-Adenosyl-L-methionine:precorrin-4 C20-methyltransferase, EC 2.1.1.130
   H+ + Precorrin 2 + S-Adenosyl-L-methionine <-> S-Adenosyl-homocysteine + Precorrin 3A  (cytosol)
   Genes: unknown gene

11. rxn07589, EC 2.1.1.196
   Cobalt-precorrin 7 + S-Adenosyl-L-methionine <-> S-Adenosyl-homocysteine + CO2 + Cobalt-precorrin 8  (cytosol)
   Genes: unknown gene

12. rxn07587, EC 2.1.1.195
   Cobalt-precorrin 5B + S-Adenosyl-L-methionine <-> Cobalt-precorrin 6 + H+ + S-Adenosyl-homocysteine  (cytosol)
   Genes: unknown gene

13. rxn07588, EC 2.1.1.-, 2.1.1.132
   Cobalt-precorrin 6B + S-Adenosyl-L-methionine <-> Cobalt-precorrin 7 + H+ + S-Adenosyl-homocysteine  (cytosol)
   Genes: unknown gene

14. S-adenosyl-L-methionine:precorrin-4 C11 methyltransferase, EC 2.1.1.133
   Precorrin 4 + S-Adenosyl-L-methionine <-> H+ + S-Adenosyl-homocysteine + Precorrin 5  (cytosol)
   Genes: unknown gene

15. cobalt-precorrin-4 methyltransferase, EC 2.1.1.133
   Cobalt-precorrin 4 + S-Adenosyl-L-methionine <-> S-Adenosyl-homocysteine + Cobalt-precorrin 5  (cytosol)
   Genes: unknown gene

16. S-Adenosyl-L-methionine:uroporphyrin-III C-methyltransferase, EC 2.1.1.107
   UroporphyrinogenIII + 2 S-Adenosyl-L-methionine <-> 2 H+ + 2 S-Adenosyl-homocysteine + Precorrin 2  (cytosol)
   Genes: unknown gene

17. S-Adenosyl-L-methionine:precorrin-3B C17-methyltransferase, EC 2.1.1.131
   Precorrin 3B + S-Adenosyl-L-methionine <-> 2 H+ + Precorrin 4 + S-Adenosyl-homocysteine  (cytosol)
   Genes: unknown gene

18. precorrin-3B C17-methyltransferase, EC 2.1.1.131
   Cobalt-precorrin 3 + S-Adenosyl-L-methionine <-> H+ + S-Adenosyl-homocysteine + Cobalt-precorrin 4  (cytosol)
   Genes: unknown gene

19. rxn07586, EC 3.7.1.12
   H2O + Cobalt-precorrin 5 <-> Cobalt-precorrin 5B + H+ + Acetaldehyde  (cytosol)
   Genes: unknown gene

20. precorrin-6A reductase, EC 1.3.1.54
   Cobalt-precorrin 6 + H+ + NADPH <-> NADP + Cobalt-precorrin 6B  (cytosol)
   Genes: unknown gene

21. precorrin-8X methylmutase, EC 5.4.1.2
   Cobalt-precorrin 8 <-> Cobyrinate  (cytosol)
   Genes: unknown gene

22. rxn06979, EC 6.3.1.-
   2 ATP + 2 H2O + 2 L-Glutamine + Cobyrinate <-> 2 H+ + 2 Phosphate + Cob(II)yrinate diamide + 2 L-Glutamate + 2 ADP  (cytosol)
   Genes: unknown gene

23. L-Glutamate:tRNA(Glu) ligase (AMP-forming), EC 6.1.1.24
   H+ + ATP + tRNA-Glu + L-Glutamate -> AMP + L-Glutamyl-tRNA-Glu + PPi  (cytosol)
   Genes: unknown gene

24. L-glutamate-semialdehyde: NADP+, EC 1.2.1.70
   H+ + L-Glutamyl-tRNA-Glu + NADPH <-> NADP + tRNA-Glu + L-Glutamate1-semialdehyde  (cytosol)
   Genes: unknown gene

25. (S)-4-Amino-5-oxopentanoate 4,5-aminomutase, EC 5.4.3.8
   5-Aminolevulinate <-> L-Glutamate1-semialdehyde  (cytosol)
   Genes: unknown gene

26. adenosylcobyric acid synthase (glutamine-hydrolysing), EC 6.3.5.10
   4 ATP + 4 H2O + Adenosyl cobyrinate diamide + 4 L-Glutamine <-> 4 H+ + Adenosylcobyric acid + 4 Phosphate + 4 L-Glutamate + 4 ADP  (cytosol)
   Genes: unknown gene

27. adenosylcobyric acid:(R)-1-aminopropan-2-ol ligase (ADP-forming), EC 6.3.1.10
   ATP + Adenosylcobyric acid + 1-Aminopropan-2-ol <-> H+ + Phosphate + Adenosyl cobinamide + ADP  (cytosol)
   Genes: unknown gene

28. rxn04413, EC 2.7.1.156
   Adenosyl cobinamide + GTP <-> H+ + Adenosyl cobinamide phosphate + GDP  (cytosol)
   Genes: unknown gene

29. adenosylcobyric acid:(R)-1-aminopropan-2-yl phosphate ligase, EC 6.3.1.10
   ATP + Adenosylcobyric acid + (R)-1-Aminopropan-2-yl phosphate <-> 2 H+ + Phosphate + Adenosyl cobinamide phosphate + ADP  (cytosol)
   Genes: unknown gene

30. Adenosyl cobinamide phosphate guanyltransferase, EC 2.7.7.62
   H+ + Adenosyl cobinamide phosphate + GTP <-> Adenosylcobinamide-GDP + PPi  (cytosol)
   Genes: unknown gene

31. Adenosylcobalamin 5'-phosphate synthase, EC 2.7.8.26
   Adenosylcobinamide-GDP + alpha-Ribazole <-> GMP + Calomide  (cytosol)
   Genes: unknown gene

32. cob(I)alamin adenosyltransferase, EC 2.5.1.17
   ATP + Cbl <-> Triphosphate + Calomide  (cytosol)
   Genes: unknown gene

33. ATP:cobinamide Cobeta-adenosyltransferase, EC 2.5.1.17
   ATP + Cobinamide <-> Adenosyl cobinamide + Triphosphate  (cytosol)
   Genes: unknown gene

34. ATP:cob(I)yrinic acid-a,c-diamide Cobeta-adenosyltransferase, EC 2.5.1.17
   ATP + Cob(I)yrinate diamide <-> Adenosyl cobyrinate diamide + Triphosphate  (cytosol)
   Genes: unknown gene

35. Adenosyl cobinamide kinase, EC 2.7.1.156
   ATP + Adenosyl cobinamide <-> H+ + Adenosyl cobinamide phosphate + ADP  (cytosol)
   Genes: unknown gene

36. Precorrin 8X 11,12-methylmutase, EC 5.4.1.2
   H+ + Precorrin 8 <-> Hydrogenobyrinate  (cytosol)
   Genes: unknown gene

37. Nicotinate-nucleotide:dimethylbenzimidazole, EC 2.4.2.21
   Dimethylbenzimidazole + Nicotinate ribonucleotide <-> H+ + Niacin + alpha-Ribazole 5'-phosphate  (cytosol)
   Genes: unknown gene

38. alpha-ribazole 5-phosphate phosphatase, EC 3.1.3.73
   H2O + alpha-Ribazole 5'-phosphate -> H+ + alpha-Ribazole + Phosphate  (cytosol)
   Genes: unknown gene

39. 5-Aminolevulinate hydro-lyase(adding 5-aminolevulinate and, EC 4.2.1.24
   2 5-Aminolevulinate -> H+ + 2 H2O + Porphobilinogen  (cytosol)
   Genes: unknown gene

40. Porphobilinogen ammonia-lyase (polymerizing), EC 4.3.1.8
   H2O + 4 Porphobilinogen -> 4 NH3 + Hydroxymethylbilane  (cytosol)
   Genes: unknown gene

41. Hydroxymethylbilane hydro-lyase(cyclizing), EC 4.2.1.75
   Hydroxymethylbilane <-> UroporphyrinogenIII + H2O  (cytosol)
   Genes: unknown gene

42. Uroporphyrinogen-III carboxy-lyase, EC 4.1.1.37
   UroporphyrinogenIII + 4 H+ <-> CoproporphyrinogenIII + 4 CO2  (cytosol)
   Genes: unknown gene

43. coproporphyrinogen-III:S-adenosyl-L-methionine, EC 1.3.99.22
   CoproporphyrinogenIII + 2 S-Adenosyl-L-methionine <-> 2 5'-Deoxyadenosine + 2 L-Methionine + 2 CO2 + ProtoporphyrinogenIX  (cytosol)
   Genes: unknown gene

44. Coproporphyrinogen:oxygen oxidoreductase(decarboxylating), EC 1.3.3.3
   2 H+ + CoproporphyrinogenIII + O2 <-> 2 H2O + 2 CO2 + ProtoporphyrinogenIX  (cytosol)
   Genes: unknown gene

45. Uroporphyrinogen I carboxy-lyase, EC 4.1.1.37
   4 H+ + UroporphyrinogenI <-> CoproporphyrinogenI + 4 CO2  (cytosol)
   Genes: unknown gene

46. rxn04386, EC 2.7.1.-, 2.7.1.177
   L-Threonine -> L-Threonine phosphate  (cytosol)
   Genes: unknown gene

47. L-threonine-O-3-phosphate carboxy-lyase, EC 4.1.1.81
   H+ + L-Threonine phosphate -> CO2 + (R)-1-Aminopropan-2-yl phosphate  (cytosol)
   Genes: unknown gene

Subsystem: Porphyrin and chlorophyll metabolism